Nucleotide excision repair - Leclercia pneumoniae
KEGG pathway lpnu03420
Organism: Leclercia pneumoniae (Prokaryotes > Bacteria > Enterobacteria > Leclercia)
Projected from a reference pathway through KEGG orthologs, so not all of it need apply to this organism.
Only part of this genome's gene assignments is listed here.
Class: Genetic Information Processing > Replication and repair

Nucleotide excision repair (NER) is a mechanism to recognize and repair bulky DNA damage caused by compounds, environmental carcinogens, and exposure to UV-light. In humans hereditary defects in the NER pathway are linked to at least three diseases: xeroderma pigmentosum (XP), Cockayne syndrome (CS), and trichothiodystrophy (TTD). The repair of damaged DNA involves at least 30 polypeptides within two different sub-pathways of NER known as transcription-coupled repair (TCR-NER) and global genome repair (GGR-NER). TCR refers to the expedited repair of lesions located in the actively transcribed strand of genes by RNA polymerase II (RNAP II). In GGR-NER the first step of damage recognition involves XPC-hHR23B complex together with XPE complex (in prokaryotes, uvrAB complex). The following steps of GGR-NER and TCR-NER are similar.

## Genes
  ligA (KQ929_05530): DNA ligase (NAD+) [K01972; EC 6.5.1.2]
  polA (KQ929_20825): DNA polymerase I [K02335; EC 2.7.7.7]
  uvrD (KQ929_00290): ATP-dependent DNA helicase UvrD/PcrA/SRS2 [K03657; EC 5.6.2.4]
  uvrA (KQ929_19195): excinuclease ABC subunit A [K03701]
  uvrB (KQ929_14360): excinuclease ABC subunit B [K03702]
  uvrC (KQ929_07485): excinuclease ABC subunit C [K03703]
  mfd (KQ929_12420): transcription-repair coupling factor (superfamily II helicase) [K03723; EC 5.6.2.4]
